Organism: Riemerella anatipestifer ATCC 11845 = DSM 15868. Proteins placed by automatic annotation (unreviewed entries).

Sub-pathway: CMP-3-deoxy-D-manno-octulosonate from 3-deoxy-D-manno-octulosonate and CTP
Step 1 of 1: 3-deoxy-manno-octulosonate cytidylyltransferase (EC 2.7.7.38). Genes: kdsB (RA0C_0916, E4TBL4)
  3-deoxy-alpha-D-manno-oct-2-ulosonate + CTP = CMP-3-deoxy-beta-D-manno-octulosonate + diphosphate [RHEA:23448]

Pathway: CMP-3-deoxy-D-manno-octulosonate biosynthesis (nucleotide-sugar biosynthesis) in Riemerella anatipestifer ATCC 11845 = DSM 15868.
